A KEGG organism pathway
Organism: Comamonas sp. B21-038 (Prokaryotes > Bacteria > Betaproteobacteria > Comamonas)
Genes are placed on KEGG's reference pathway by orthology. The organism may not use every step.
Only part of this genome's gene assignments is listed here.

Reactions
L-Selenocysteine => L-Alanine + Hydrogen selenide. L-Selenocysteine + Reduced acceptor <=> Hydrogen selenide + L-Alanine + Acceptor (R03599, EC 4.4.1.16). Catalysed by cysteine desulfurase / selenocysteine lyase: MJ205_17115.
Hydrogen selenide => Selenophosphoric acid. ATP + Hydrogen selenide + H2O <=> AMP + Selenophosphoric acid + Orthophosphate (R03595, EC 2.7.9.3). Catalysed by selenide, water dikinase: selD (MJ205_15915).
L-Seryl-tRNA(Sec) + Selenophosphoric acid => L-Selenocysteinyl-tRNA(Sec). L-Seryl-tRNA(Sec) + Selenophosphoric acid <=> L-Selenocysteinyl-tRNA(Sec) + Orthophosphate (R08219, EC 2.9.1.1). Catalysed by L-seryl-tRNA(Ser) seleniumtransferase: selA (MJ205_15890).
Selenate => Adenylyl selenate. ATP + Selenate <=> Diphosphate + Adenylyl selenate (R04929, EC 2.7.7.4). Catalysed by sulfate adenylyltransferase subunit 2: cysD (MJ205_07445).
L-Selenocystathionine => Selenohomocysteine. L-Selenocystathionine + H2O <=> Selenohomocysteine + Ammonia + Pyruvate (R04941, EC 4.4.1.13). Catalysed by cysteine-S-conjugate beta-lyase: MJ205_12155.
L-Selenomethionine => Selenomethionyl-tRNA(Met). ATP + L-Selenomethionine + tRNA(Met) <=> AMP + Diphosphate + Selenomethionyl-tRNA(Met) (R04773, EC 6.1.1.10). Catalysed by methionyl-tRNA synthetase: metG (MJ205_15150).

Name of this pathway: Selenocompound metabolism - Comamonas sp. B21-038
KEGG pathway comb00450
Class: Metabolism > Metabolism of other amino acids
